One subsystem of EMBL GEMs Orientia tsutsugamushi str Boryong, a genome-scale metabolic model of Orientia tsutsugamushi str Boryong: 22 reactions and 1 gene.
The model file names no subsystems; reactions are grouped by the subsystem or pathway that their identifiers have in BiGG, VMH, KEGG or MetaCyc, so a group may be only a fragment of its pathway.

- L-alanine-D-glutamate-meso-2,6-diaminoheptanedioate-D-alanine [extracellular space] <-> L-alanine-D-glutamate-meso-2,6-diaminoheptanedioate-D-alanine [periplasm]. LalaDgluMdapDala (pentapeptide) transport via diffusion (extracellular to periplasm), no gene assigned.
- Adenine [extracellular space] <-> Adenine [periplasm]. Adenine transport via diffusion (extracellular to periplasm), no gene assigned.
- N-Acetyl-D-glucosamine(anhydrous)N-Acetylmuramic acid [extracellular space] <-> N-Acetyl-D-glucosamine(anhydrous)N-Acetylmuramic acid [periplasm]. GlcNAc-anhMurNAc transport via diffusion (extracellular to periplasm), no gene assigned.
- L-Aspartate [extracellular space] <-> L-Aspartate [periplasm]. L-aspartate transport via diffusion (extracellular to periplasm), no gene assigned.
- Co2+ [extracellular space] <-> Co2+ [periplasm]. Cobalt (Co+2) transport via diffusion (extracellular to periplasm), no gene assigned.
- D-Alanine [extracellular space] <-> D-Alanine [periplasm]. D-Alanine transport via diffusion (extracellular to periplasm), no gene assigned.
- Ethanolamine [extracellular space] <-> Ethanolamine [periplasm]. Ethanolamine transport via diffusion (extracellular), no gene assigned.
- Fe3+ [extracellular space] <-> Fe3+ [periplasm]. Iron (III) transport via diffusion (extracellular to periplasm), no gene assigned.
- Fumarate [extracellular space] <-> Fumarate [periplasm]. Fumarate transport via diffusion (extracellular to periplasm), no gene assigned.
- Sn-Glycero-3-phospho-1-inositol [extracellular space] <-> Sn-Glycero-3-phospho-1-inositol [periplasm]. Glycero-3-phospho-1-inositol transport via diffusion (extracellular to periplasm), no gene assigned.
- D-Glucose [extracellular space] <-> D-Glucose [periplasm]. Glucose transport via diffusion (extracellular to periplasm), no gene assigned.
- L-Glutamate [extracellular space] <-> L-Glutamate [periplasm]. L-glutamate transport via diffusion (extracellular to periplasm), no gene assigned.
- Glycine betaine [extracellular space] <-> Glycine betaine [periplasm]. Glycine betaine transport via diffusion (extracellular to periplasm), no gene assigned.
- Glycerol [extracellular space] <-> Glycerol [periplasm]. Glycerol transport via diffusion (extracellular to periplasm), no gene assigned.
- H2O [extracellular space] <-> H2O [periplasm]. H2O transport via diffusion (extracellular to periplasm), encoded by WP_011945071.1 (can also be spontaneous).
- Hydrogen sulfide [extracellular space] <-> Hydrogen sulfide [periplasm]. H2s transport via diffusion (extracellular to periplasm), no gene assigned.
- Potassium [extracellular space] <-> Potassium [periplasm]. Potassium transport via diffusion (extracellular to periplasm), no gene assigned.
- Ammonium [extracellular space] <-> Ammonium [periplasm]. Ammonia transport via diffusion (extracellular to periplasm), spontaneous (no gene).
- Nitrite [extracellular space] <-> Nitrite [periplasm]. Nitrite transport via diffusion (extracellular to periplasm), no gene assigned.
- Oxaloacetate [extracellular space] <-> Oxaloacetate [periplasm]. Oxaloacetate transport via diffusion extracellular to periplasm (EC 5.3.2.2), no gene assigned.
- D-Ribose [extracellular space] <-> D-Ribose [periplasm]. Ribose transport via diffusion (extracellular to periplasm), no gene assigned.
- Succinate [extracellular space] <-> Succinate [periplasm]. Succinate transport via diffusion (extracellular to periplasm), no gene assigned.

Subsystem: Transport, Outer Membrane Porin